CTP biosynthesis via de novo pathway in Actinocrispum wychmicini

Class: Pyrimidine metabolism. Proteins placed by automatic annotation (unreviewed entries).

Sub-pathway: UDP from UMP (UMPK route)
Step 1 of 1: UMP kinase (EC 2.7.4.22). Genes: pyrH (EV192_106414, A0A4R2JK86)
  UMP + ATP = UDP + ADP [RHEA:24400]

Sub-pathway: CTP from UDP
Step 2 of 2: CTP synthase (glutamine hydrolyzing) (EC 6.3.4.2). Genes: pyrG (EV192_10415, A0A4R2JK39)
  UTP + L-glutamine + ATP + H2O = CTP + L-glutamate + ADP + phosphate + 2 H(+) [RHEA:26426]
  L-glutamine + H2O = L-glutamate + NH4(+) [RHEA:15889]
  UTP + NH4(+) + ATP = CTP + ADP + phosphate + 2 H(+) [RHEA:16597]
